Pyruvate metabolism in Collinsella vaginalis
Subsystem of 1870987.3 (emmamglass/ProbioticsAndWomensHealth), a genome-scale metabolic model of Collinsella vaginalis. It holds 10 reactions and 15 genes.
The model file names no subsystems; reactions are grouped by the subsystem or pathway that their identifiers have in BiGG, VMH, KEGG or MetaCyc, so a group may be only a fragment of its pathway.
The model names genes by KEGG entries, such as cgo:Corgl_0611. These are probably homologs, not this organism's own genes.

reaction | equation | compartment | EC | gene rule | PMID
rxn33079_c: Glyoxalase Ii | (R)-S-Lactoylglutathione + H2O <=> GSH + D-Lactate + H+ | cytosol | 3.1.2.6 | cgo:Corgl_0611 or cia:BEN51_04975 or cvi:CV_1254 | -
rxn38132_c: (R)-S-Lactoylglutathione methylglyoxal-lyase (isomerizing) | (R)-S-Lactoylglutathione <=> 2-Oxopropanal + GSH | cytosol | 4.4.1.5 | med:MELS_2003 or ele:Elen_2217 | -
rxn33207_c: D-Lactaldehyde Dehydrogenase | D-Lactaldehyde + NAD <=> NADH + H+ + 2-Oxopropanal | cytosol | 1.1.1.21, 1.1.1.78, 1.1.1.79 | lmd:METH_14040 | -
rxn01057_c: Lactate Racemase | L-Lactate <=> D-Lactate | cytosol | 5.1.2.1 | pcat:Pcatena_02010 | -
rxn37872_c: 'malic' enzyme | L-Malate + NAD <=> NADH + CO2 + Pyruvate | cytosol | 1.1.1.38, 1.1.1.39 | noa:BKM31_24100 | -
rxn01667_c: NTP:pyruvate O2-phosphotransferase | NTP + Pyruvate <=> NDP + Phosphoenolpyruvate + H+ | cytosol | 2.7.1.40 | caer:CSV91_09025 | -
rxn32421_c: Phosphoenolpyruvate Carboxylase | H2O + CO2 + Phosphoenolpyruvate <=> Phosphate + Oxaloacetate + H+ | cytosol | 4.1.1.31 | caer:CSV91_09280 | -
rxn34258_c: Pyruvate Formate Lyase | CoA + Pyruvate <=> Acetyl-CoA + Formate | cytosol | 2.3.1.54 | cgo:Corgl_1576 or caer:CSV91_06015 or pace:A6070_05715 | -
rxn20655_c: Ppdk | ATP + Phosphate + Pyruvate => PPi + AMP + Phosphoenolpyruvate + 2 H+ | cytosol | 2.7.9.1 | caer:CSV91_03495 | -
rxn34196_c: Acylphosphatase | Acetylphosphate + H2O => Phosphate + Acetate + H+ | cytosol | 3.6.1.7 | cgo:Corgl_1290 | -

Genes: cgo:Corgl_0611, cia:BEN51_04975, cvi:CV_1254, med:MELS_2003, ele:Elen_2217, noa:BKM31_24100, caer:CSV91_09025, cgo:Corgl_1290, cgo:Corgl_1576, caer:CSV91_06015, pace:A6070_05715, caer:CSV91_03495, pcat:Pcatena_02010, lmd:METH_14040, caer:CSV91_09280